One subsystem of AGORA2 Yersinia enterocolitica subsp palearctica YE P4, a genome-scale metabolic model of Yersinia enterocolitica subsp palearctica YE P4, version 2.01: 30 reactions and 26 genes.

reaction | equation | compartment | EC | gene rule | PMID
3-deoxy-D-manno-octulosonic-acid 8-phosphate synthease, reversible | D-Arabinose 5-phosphate + H2O + Phosphoenolpyruvate <=> 3-Deoxy-D-manno-octulosonate 8-phosphate + phosphate | cytosol | 2.5.1.55 | YEP4_RS14255 | -
3-deoxy-manno-octulosonate-8-phosphatase | H2O + 3-Deoxy-D-manno-octulosonate 8-phosphate => 3-Deoxy-D-manno-2-octulosonate + phosphate | cytosol | 3.1.3.45 | WP_005162463.1 or YEP4_RS08065 | -
3-deoxy-manno-octulosonate cytidylyltransferase | CTP + 3-Deoxy-D-manno-2-octulosonate => CMP-3-deoxy-D-manno-octulosonate + Diphosphate | cytosol | 2.7.7.38 | (YEP4_RS17940 or WP_005159941.1) or (YEP4_RS01135 or WP_005164047.1) | -
3-deoxy-D-manno-octulosonic acid transferase | CMP-3-deoxy-D-manno-octulosonate + KDO-lipid IV(A) <=> CMP + H+ + KDO(2)-lipid IV(A) | cytosol | 2.4.99.13 | - | -
Endotoxin Synthesis (lauroyl transferase) | Dodecanoyl-ACP (n-C12:0ACP) + KDO(2)-lipid IV(A) => acyl carrier protein + KDO(2)-lipid IV(A) with laurate | cytosol | 2.3.1.- | YEP4_RS07660 or WP_005157882.1 or YEP4_RS14615 or YEP4_RS17600 | -
Endotoxin Synthesis (myristoyl transferase) | KDO(2)-lipid IV(A) with laurate + Myristoyl-ACP (n-C14:0ACP) => acyl carrier protein + KDO(2)-lipid (A) | cytosol | 2.3.1.- | - | -
heptosyltransferase I (LPS core synthesis) | ADP-L-glycero-D-manno-heptose + KDO(2)-lipid (A) => ADP + H+ + heptosyl-kdo2-lipidA | cytosol | 2.4.1.- | YEP4_RS06905 | -
heptosyltransferase II (LPS core synthesis) | ADP-L-glycero-D-manno-heptose + heptosyl-kdo2-lipidA => ADP + H+ + heptosyl-heptosyl-kdo2-lipidA | cytosol | 2.4.1.- | YEP4_RS06910 | -
LPS heptose kinase I (LPS core synthesis) | ATP + heptosyl-heptosyl-kdo2-lipidA => ADP + H+ + phospho-heptosyl-heptosyl-kdo2-lipidA | cytosol | 2.7.1.166 | - | -
heptosyltransferase III (LPS core synthesis) | ADP-L-glycero-D-manno-heptose + phospho-heptosyl-heptosyl-kdo2-lipidA => ADP + H+ + heptosyl-phospho-heptosyl-heptosyl-kdo2-lipidA | cytosol | 2.4.1.- | YEP4_RS02745 | -
LPS heptose kinase II (LPS core synthesis) | ATP + heptosyl-phospho-heptosyl-heptosyl-kdo2-lipidA => ADP + H+ + phospho-heptosyl-phospho-heptosyl-heptosyl-kdo2-lipidA | cytosol | 2.7.1.167 | - | -
3-deoxy-D-manno-octulosonic acid transferase III (LPS core biosynthesis) | CMP-3-deoxy-D-manno-octulosonate + phospho-heptosyl-phospho-heptosyl-heptosyl-kdo2-lipidA => CMP + H+ + kdo-phospho-heptosyl-phospho-heptosyl-heptosyl-kdo2-lipidA | cytosol | 2.4.99.12 | - | -
rhamnosyltransferase I (LPS core biosynthesis) | dTDP-L-rhamnose + kdo-phospho-heptosyl-phospho-heptosyl-heptosyl-kdo2-lipidA => dTDP + H+ + inner core oligosaccharide lipid A (E coli) | cytosol | 2.4.1.- | - | -
glucosyltransferase I (LPS core synthesis) | inner core oligosaccharide lipid A (E coli) + UDPglucose => glucosyl-inner core oligosaccharide lipid A + H+ + UDP | cytosol | 2.4.1.- | - | -
galactosyltransferase I (LPS core synthesis) | glucosyl-inner core oligosaccharide lipid A + UDPglucose => galactosyl-glucosyl-inner core oligosaccharide lipid A + H+ + UDP | cytosol | 2.4.1.- | - | -
glucosyltransferase II (LPS core synthesis) | galactosyl-glucosyl-inner core oligosaccharide lipid A + UDPglucose => glucosyl-galactosyl-glucosyl-inner core oligosaccharide lipid A + H+ + UDP | cytosol | 2.4.1.- | - | -
glucosyltransferase III (LPS core synthesis) | glucosyl-galactosyl-glucosyl-inner core oligosaccharide lipid A + UDPglucose => glucosyl-glucosyl-galactosyl-glucosyl-inner core oligosaccharide lipid A + H+ + UDP | cytosol | 2.4.1.- | - | -
heptosyltransferase IV (LPS core synthesis) | ADP-L-glycero-D-manno-heptose + glucosyl-glucosyl-galactosyl-glucosyl-inner core oligosaccharide lipid A => ADP + core oligosaccharide lipid A + H+ | cytosol | 2.4.1.56 | - | -
3-deoxy-D-manno-octulosonic acid transferase | CMP-3-deoxy-D-manno-octulosonate + 2,3,23-Tetrakis(beta-hydroxymyristoyl)-D-glucosaminyl-1,6-beta-D-glucosamine 1,4-bisphosphate => CMP + H+ + KDO-lipid IV(A) | cytosol | 2.4.99.12 | - | -
sedoheptulose 7-phosphate isomerase (reversible) | Sedoheptulose 7-phosphate <=> D-Glycero-D-manno-heptose 7-phosphate | cytosol | 5.3.1.- | - | -
D-glycero-D-manno-heptose 7-phosphate kinase | ATP + D-Glycero-D-manno-heptose 7-phosphate => ADP + D-Glycero-D-manno-heptose 1,7-bisphosphate + H+ | cytosol | 2.7.1.167, 2.7.7.70 | - | -
D-glycero-D-manno-heptose 1,7-bisphosphate phosphatase | D-Glycero-D-manno-heptose 1,7-bisphosphate + H2O => D-Glycero-D-manno-heptose 1-phosphate + phosphate | cytosol | 3.1.3.82, 3.1.3.83 | YEP4_RS01005 | -
D-glycero-D-manno-hepose 1-phosphate adenyltransferase | ATP + D-Glycero-D-manno-heptose 1-phosphate + H+ => ADP-D-glycero-D-manno-heptose + Diphosphate | cytosol | 2.7.1.167, 2.7.7.70 | - | -
ADP-D-glycero-D-manno-heptose epimerase | ADP-D-glycero-D-manno-heptose => ADP-L-glycero-D-manno-heptose | cytosol | 5.1.3.20 | YEP4_RS06915 | -
dTDP-4-dehydrorhamnose reductase, reversible | dTDP-4-dehydro-6-deoxy-L-mannose(2-) + H+ + NADPH <=> dTDP-L-rhamnose + NADP+ | cytosol | 1.1.1.133 | YEP4_RS12480 or YEP4_RS12480 | -
UDP-3-O-acetylglucosamine deacetylase | H2O + UDP-3-O-(3-hydroxytetradecanoyl)-N-acetylglucosamine => Acetate + UDP-3-O-(3-hydroxytetradecanoyl)-D-glucosamine | cytosol | 3.5.1.108 | WP_004389005.1 or YEP4_RS02050 | -
UDP-3-O-(3-hydroxymyristoyl)glucosamine acyltransferase | (R)-3-Hydroxytetradecanoyl-[acyl-carrier protein] + UDP-3-O-(3-hydroxytetradecanoyl)-D-glucosamine => acyl carrier protein + H+ + UDP-2,3-bis(3-hydroxytetradecanoyl)glucosamine | cytosol | 2.3.1.191 | YEP4_RS01115 | -
Lipid A disaccaride synthase | 2,3-Bis(3-hydroxytetradecanoyl)-beta-D-glucosaminyl 1-phosphate + UDP-2,3-bis(3-hydroxytetradecanoyl)glucosamine => H+ + Lipid A Disaccharide + UDP | cytosol | 2.4.1.182 | WP_005164033.1 or YEP4_RS01100 | -
Tetraacyldisaccharide 4kinase | ATP + Lipid A Disaccharide => ADP + H+ + 2,3,23-Tetrakis(beta-hydroxymyristoyl)-D-glucosaminyl-1,6-beta-D-glucosamine 1,4-bisphosphate | cytosol | 2.7.1.130 | WP_005159928.1 or YEP4_RS17965 | -
UDP-sugar hydrolase | H2O + UDP-2,3-bis(3-hydroxytetradecanoyl)glucosamine => 2 H+ + 2,3-Bis(3-hydroxytetradecanoyl)-beta-D-glucosaminyl 1-phosphate + UMP | cytosol | 3.6.1.45 | YEP4_RS11065 or WP_005158272.1 | -

Genes: YEP4_RS06915, YEP4_RS07660, WP_005157882.1, YEP4_RS14615, YEP4_RS17600, YEP4_RS01005, YEP4_RS06905, YEP4_RS06910, YEP4_RS02745, YEP4_RS17940, WP_005159941.1, YEP4_RS01135, WP_005164047.1, WP_005162463.1, YEP4_RS08065, YEP4_RS14255, WP_005164033.1, YEP4_RS01100, YEP4_RS12480, WP_005159928.1, YEP4_RS17965, YEP4_RS01115, WP_004389005.1, YEP4_RS02050, YEP4_RS11065, WP_005158272.1

Subsystem: Lipopolysaccharide biosynthesis